Ascorbate and aldarate metabolism - Azotobacter vinelandii DJ
KEGG pathway avn00053
Organism: Azotobacter vinelandii DJ (Prokaryotes > Bacteria > other Gammaproteobacteria > Azotobacter)
The steps and any description are KEGG's general ones. This genome's genes are matched to them by orthology.
Class: Metabolism > Carbohydrate metabolism

[UDP-GlcA/GalA biosynthesis, UDP-Glc => UDP-GlcA => UDP-GalA (module M00999, complete in this genome)]
1. UDP-glucose => UDP-glucuronate. UDP-glucose + H2O + 2 NAD+ <=> UDP-glucuronate + 2 NADH + 2 H+ (R00286, EC 1.1.1.22). Catalysed by UDPglucose 6-dehydrogenase: Avin_27790, Avin_12150.
2. UDP-glucuronate <=> UDP-D-galacturonate (R01385, EC 5.1.3.6). Catalysed by UDP-glucuronate 4-epimerase: Avin_05410.

[Further reactions]
L-Galactose => L-Galactono-1,4-lactone. L-Galactose + NAD+ <=> L-Galactono-1,4-lactone + NADH + H+ (R07675, EC 1.1.1.122). Catalysed by D-threo-aldose 1-dehydrogenase: Avin_33900.
5-Dehydro-4-deoxy-D-glucarate <=> 2,5-Dioxopentanoate. 5-Dehydro-4-deoxy-D-glucarate <=> 2,5-Dioxopentanoate + H2O + CO2 (R02279, EC 4.2.1.41). Catalysed by 5-dehydro-4-deoxyglucarate dehydratase: Avin_05220.
2,5-Dioxopentanoate <=> 2-Oxoglutarate. 2,5-Dioxopentanoate + NADP+ + H2O <=> 2-Oxoglutarate + NADPH + H+ (R00264, EC 1.2.1.26). Catalysed by 2,5-dioxopentanoate dehydrogenase: Avin_05180, Avin_49290.
L-Arabinonate <=> 2-Dehydro-3-deoxy-L-arabinonate. L-Arabinonate <=> 2-Dehydro-3-deoxy-L-arabinonate + H2O (R02522, EC 4.2.1.25). Catalysed by L-arabonate dehydrase: Avin_49250.
D-Galactarate <=> 5-Dehydro-4-deoxy-D-glucarate. D-Galactarate <=> 5-Dehydro-4-deoxy-D-glucarate + H2O (R05608, EC 4.2.1.42). Catalysed by galactarate dehydratase: Avin_05250.

[Compounds on the reference map, across all species]
Pyruvate; 2-Oxoglutarate; UDP-glucose; Ascorbate; GDP-mannose; myo-Inositol; UDP-glucuronate; D-Glucuronate; D-Arabinose; D-Xylulose 5-phosphate; L-Arabinose; D-Galacturonate; 2,5-Dioxopentanoate; L-Arabinonate; D-Tagaturonate; UDP-D-galacturonate; 3-Dehydro-L-gulonate; D-Arabinono-1,4-lactone; 5-Dehydro-4-deoxy-D-glucarate; 2-Dehydro-3-deoxy-L-arabinonate; L-Gulonate; D-Glucarate; D-Arabinonate; D-Galactarate; L-Gulono-1,4-lactone; Monodehydroascorbate; L-Ribulose 5-phosphate; L-Arabinono-1,4-lactone; L-Galactono-1,4-lactone; 2-Hydroxy-3-oxopropanoate; Threonate; L-Galactose; GDP-L-galactose; D-Glucuronolactone; beta-D-Glucuronoside; 3-Dehydro-L-threonate; L-xylo-Hexulonolactone; L-Xylulose 5-phosphate; 2-Dehydro-3-deoxy-D-xylonate; 2-Dehydro-3-deoxy-D-glucarate; 1-Phospho-alpha-D-galacturonate; (4R,5S)-4,5,6-Trihydroxy-2,3-dioxohexanoate; D-Glucuronate 1-phosphate; L-Xylonate; L-Lyxonate; Dehydroascorbate; Dehydro-D-arabinono-1,4-lactone; 3-Dehydro-L-gulonate 6-phosphate; L-Gulose; L-Gulose 1-phosphate; GDP-L-gulose; beta-L-Galactose 1-phosphate; L-Galactonate; L-Ascorbate 6-phosphate; D-Galactaro-1,5-lactone; D-Galactaro-1,4-lactone; L-Galactono-1,5-lactone

[Modules complete in this genome]
UDP-GlcA/GalA biosynthesis, UDP-Glc => UDP-GlcA => UDP-GalA (M00999)

[Related pathways]
Citrate cycle (TCA cycle); Pentose and glucuronate interconversions; Fructose and mannose metabolism; Amino sugar and nucleotide sugar metabolism; Glyoxylate and dicarboxylate metabolism
